MapMan bin: Protein modification > phosphorylation > protein serine/threonine phosphatase superfamily > PPP Fe-Zn-dependent phosphatase families > PP2A-class  phosphatase complexes > regulatory component B2
Species: Ananas comosus
Database: MapMan bin assignment (PLAZA 5.0)
Identifier: 18.4.25.1.2.4
Parent bin: Protein modification > phosphorylation > protein serine/threonine phosphatase superfamily > PPP Fe-Zn-dependent phosphatase families > PP2A-class  phosphatase complexes

Genes assigned to this bin (3):
- Aco007749
- Aco006977
- Aco025772
